# Exopolysaccharide biosynthesis - Ruminococcus lactaris
KEGG pathway rlr00543
Organism: Ruminococcus lactaris (Prokaryotes > Bacteria > Clostridia > Mediterraneibacter)
Genes are placed on KEGG's reference pathway by orthology. The organism may not use every step.
Class: Metabolism > Glycan biosynthesis and metabolism

Genes:
  NQ541_10385: MBOAT family protein [K19294]
  cysE (NQ541_04550): serine O-acetyltransferase [K00640; EC 2.3.1.30]
